Organism: Mesorhizobium hungaricum. Proteins placed by automatic annotation (unreviewed entries).

Member: aldose 1-epimerase (EC 5.1.3.3). Genes: QV13_15720 (A0A1C2DNF2)
  alpha-D-glucose = beta-D-glucose [RHEA:10264]

Pathway: hexose metabolism (carbohydrate metabolism) in Mesorhizobium hungaricum.
